Arginine and proline metabolism in Burkholderia glumae (strain BGR1)
Subsystem of Path2Models BMID000000141058, a genome-scale metabolic model of Burkholderia glumae (strain BGR1). It holds 64 reactions and 119 genes.
The model assigns no subsystems; reactions are grouped by the KEGG pathway of their KEGG reaction, so a group may be only a fragment of its pathway. Arrows are two-way because the pipeline did not curate directions.

1. L-Glutamate:ammonia ligase (ADP-forming), EC 6.3.1.2
   H(+) + L-glutamine zwitterion + ADP + phosphate <=> NH4(+) + ATP + L-glutamate  (intracellular)
   Genes: bglu_1g25000 or bglu_1g25110 or bglu_2g18170 or MetaCyc_GJI5_2541_MONOMER or MetaCyc_GJI5_2553_MONOMER

2. L-glutamate:NAD+ oxidoreductase (deaminating), EC 1.4.1.2, 1.4.1.3, 1.4.1.4
   H2O + NAD(+) + L-glutamate <=> H(+) + NADH(2-) + NH4(+) + 2-oxoglutarate  (intracellular)
   Genes: bglu_1g05580 or bglu_1g03140

3. L-Glutamate:NADP+ oxidoreductase (deaminating), EC 1.4.1.13, 1.4.1.2, 1.4.1.3, 1.4.1.4
   H2O + NADP(+) + L-glutamate <=> H(+) + NH4(+) + 2-oxoglutarate + NADPH  (intracellular)
   Genes: bglu_1g05580 or bglu_1g03140 or MetaCyc_GJI5_324_MONOMER or MetaCyc_GJI5_325_MONOMER or MetaCyc_GJI5_604_MONOMER or MetaCyc_GJI5_575_MONOMER

4. N2-Acetyl-L-ornithine:2-oxoglutarate aminotransferase, EC 2.6.1.11
   2-oxoglutarate + N(2)-acetyl-L-ornithine zwitterion <=> 2-acetamido-5-oxopentanoate + L-glutamate  (intracellular)
   Genes: bglu_1g10100 or bglu_1g28590 or MetaCyc_GJI5_1037_MONOMER or MetaCyc_GJI5_1953_MONOMER or MetaCyc_GJI5_2908_MONOMER

5. N-acetyl-L-glutamate-5-semialdehyde:NADP+ 5-oxidoreductase (phosphrylating), EC 1.2.1.38
   H(+) + N-acetyl-L-gamma-glutamyl phosphate(3-) + NADPH <=> 2-acetamido-5-oxopentanoate + NADP(+) + phosphate  (intracellular)
   Genes: bglu_1g02260 or bglu_2g14500 or MetaCyc_GJI5_4951_MONOMER or MetaCyc_GJI5_228_MONOMER

6. (S)-1-pyrroline-5-carboxylate:NADP+ oxidoreductase, EC 1.5.1.12
   2 H2O + (S)-1-pyrroline-5-carboxylate + NADP(+) <=> H(+) + NADPH + L-glutamate  (intracellular)
   Genes: bglu_1g00850 or MetaCyc_GJI5_85_MONOMER or MetaCyc_GJI5_1563_MONOMER or MetaCyc_GJI5_2112_MONOMER

7. L-Glutamine amidohydrolase, EC 1.4.1.13, 1.4.7.1, 3.5.1.2, 3.5.1.38, 4.3.3.6, 6.3.5.4, 6.3.5.5
   H2O + L-glutamine zwitterion <=> NH4(+) + L-glutamate  (intracellular)
   Genes: bglu_2g18170 or bglu_1g25000 or bglu_1g25110 or MetaCyc_GJI5_4174_MONOMER or MetaCyc_GJI5_5320_MONOMER or MetaCyc_GJI5_324_MONOMER or MetaCyc_GJI5_325_MONOMER or MetaCyc_GJI5_604_MONOMER or MetaCyc_GJI5_1162_MONOMER or MetaCyc_GJI5_1164_MONOMER

8. (S)-1-pyrroline-5-carboxylate:NAD+ oxidoreductase, EC 1.5.1.-, 1.5.1.12
   2 H2O + (S)-1-pyrroline-5-carboxylate + NAD(+) <=> H(+) + NADH(2-) + L-glutamate  (intracellular)
   Genes: bglu_1g00850

9. acetyl-CoA:L-glutamate N-acetyltransferase, EC 2.1.4.1, 2.3.1.1
   H(+) + CoA + N-acetyl-L-glutamate(2-) <=> acetyl-CoA(4-) + L-glutamate  (intracellular)
   Genes: bglu_1g04720 or bglu_1g25070 or MetaCyc_GJI5_488_MONOMER or MetaCyc_GJI5_2548_MONOMER

10. N2-Acetyl-L-ornithine:L-glutamate N-acetyltransferase, EC 2.3.1.35
   L-ornithinium(1+) + N-acetyl-L-glutamate(2-) <=> N(2)-acetyl-L-ornithine zwitterion + L-glutamate  (intracellular)
   Genes: bglu_1g04720 or bglu_1g13300 or MetaCyc_GJI5_488_MONOMER or MetaCyc_GJI5_2548_MONOMER

11. N2-Acetyl-L-ornithine amidohydrolase, EC 3.5.1.14, 3.5.1.16
   H2O + N(2)-acetyl-L-ornithine zwitterion <=> L-ornithinium(1+) + acetate  (intracellular)
   Genes: bglu_1g13300 or bglu_1g04720 or MetaCyc_GJI5_5308_MONOMER or MetaCyc_GJI5_1253_MONOMER or MetaCyc_GJI5_1364_MONOMER

12. L-ornithine ammonia-lyase (cyclizing; L-proline-forming), EC 4.3.1.12
   L-ornithinium(1+) <=> L-proline + NH4(+)  (intracellular)
   Genes: bglu_2g01020 or bglu_2g05540 or bglu_2g07030 or MetaCyc_GJI5_3595_MONOMER or MetaCyc_GJI5_4202_MONOMER

13. Urea amidohydrolase, EC 3.5.1.5
   2 H(+) + urea + H2O <=> CO(2) + 2 NH4(+)  (intracellular)
   Genes: bglu_1g07550 or bglu_1g07560 or bglu_1g07570 or MetaCyc_GJI5_774_MONOMER or MetaCyc_GJI5_775_MONOMER or MetaCyc_GJI5_776_MONOMER

14. S-adenosyl-L-methionine carboxy-lyase [(5-deoxy-5-adenosyl)(3-aminopropyl)methylsulfonium-forming], EC 4.1.1.50
   H(+) + S-adenosyl-L-methionine <=> CO(2) + S-adenosylmethioninaminium  (intracellular)
   Genes: bglu_2g06910 or MetaCyc_GJI5_4190_MONOMER

15. S-adenosylmethioninamine:putrescine 3-aminopropyltransferase, EC 2.5.1.16
   H(+) + spermidine(3+) + 5'-S-methyl-5'-thioadenosine <=> putrescine + S-adenosylmethioninaminium  (intracellular)
   Genes: bglu_1g05340 or bglu_1g17640 or MetaCyc_GJI5_551_MONOMER

16. S-adenosylmethioninamine:spermidine 3-aminopropyltransferase, EC 2.5.1.16, 2.5.1.22
   H(+) + 5'-S-methyl-5'-thioadenosine + spermine(4+) <=> spermidine(3+) + S-adenosylmethioninaminium  (intracellular)
   Genes: bglu_1g05340 or bglu_1g17640

17. Agmatine amidinohydrolase, EC 3.5.3.11
   H2O + agmatinium(2+) <=> urea + putrescine  (intracellular)
   Genes: bglu_2g04100 or MetaCyc_GJI5_3912_MONOMER

18. putrescine:pyruvate aminotransferase, EC 2.6.1.-
   putrescine + pyruvate <=> L-alanine zwitterion + 4-ammoniobutanal  (intracellular)
   Genes: bglu_1g25100

19. 4-Aminobutyraldehyde:NAD+ oxidoreductase, EC 1.2.1.3
   H2O + 4-ammoniobutanal + NADP(+) <=> 2 H(+) + 4-aminobutanoate + NADPH  (intracellular)
   Genes: bglu_1g00950 or bglu_1g27880 or bglu_2g04240 or bglu_2g09460 or bglu_2g18750

20. 4-aminobutanal:NAD+ 1-oxidoreductase, EC 1.2.1.-, 1.2.1.19, 1.2.1.3
   H2O + 4-ammoniobutanal + NAD(+) <=> 2 H(+) + NADH(2-) + 4-aminobutanoate  (intracellular)
   Genes: bglu_1g00950 or bglu_1g27880 or bglu_2g04240 or bglu_2g09460 or bglu_2g18750

21. L-Proline:NAD+ 5-oxidoreductase, EC 1.5.1.2, 1.5.99.8
   H(+) + H(+) + NADH(2-) + (S)-1-pyrroline-5-carboxylate <=> L-proline + NAD(+)  (intracellular)
   Genes: bglu_1g06130 or bglu_1g00850

22. trans-4-Hydroxy-L-proline:NAD+ 5-oxidoreductase, EC 1.5.1.12, 1.5.1.2
   H(+) + H(+) + NADH(2-) + 1-pyrroline-3-hydroxy-5-carboxylate <=> NAD(+) + trans-4-hydroxy-L-proline zwitterion  (intracellular)
   Genes: bglu_1g06130

23. trans-4-Hydroxy-L-proline:NADP+ 5-oxidoreductase, EC 1.5.1.12, 1.5.1.2
   H(+) + H(+) + NADPH + 1-pyrroline-3-hydroxy-5-carboxylate <=> NADP(+) + trans-4-hydroxy-L-proline zwitterion  (intracellular)
   Genes: bglu_1g06130

24. trans-4-Hydroxy-L-proline 2-epimerase, EC 5.1.1.8
   cis-4-hydroxy-D-proline zwitterion <=> trans-4-hydroxy-L-proline zwitterion  (intracellular)
   Genes: bglu_2g03790

25. trans-4-Hydroxy-L-proline:(acceptor) oxidoreductase, EC 1.5.-.-, 1.5.1.12, 1.5.99.8
   H(+) + FADH2 + 1-pyrroline-3-hydroxy-5-carboxylate <=> trans-4-hydroxy-L-proline zwitterion + FAD  (intracellular)
   Genes: bglu_1g06130

26. L-Proline,2-oxoglutarate:oxygen oxidoreductase (4-hydroxylating), EC 1.14.11.-, 1.14.11.2, 1.14.11.29
   CO(2) + succinate(2-) + trans-4-hydroxy-L-proline zwitterion <=> L-proline + 2-oxoglutarate + dioxygen  (intracellular)
   Genes: MetaCyc_GJI5_3900_MONOMER

27. L-erythro-4-hydroxyglutamate:2-oxoglutarate aminotransferase, EC 2.6.1.1, 2.6.1.23
   2-oxoglutarate + 4-hydroxy-L-glutamate(1-) <=> L-glutamate + D-4-hydroxy-2-oxoglutarate  (intracellular)
   Genes: bglu_1g32080

28. D-Aspartate:2-oxoglutarate aminotransferase, EC 2.6.1.21
   4-hydroxy-L-glutamate(1-) + oxaloacetate <=> D-4-hydroxy-2-oxoglutarate + D-aspartate(1-)  (intracellular)
   Genes: bglu_1g32080

29. D-4-Hydroxy-2-oxoglutarate glyoxylate-lyase, EC 4.1.1.3, 4.1.2.14, 4.1.3.16
   pyruvate + glyoxylate <=> D-4-hydroxy-2-oxoglutarate  (intracellular)
   Genes: bglu_1g05530

30. N-succinyl-L-glutamate amidohydrolase, EC 3.5.1.96
   succinate(2-) + L-glutamate <=> N-(3-carboxylatopropanoyl)-L-glutamate(3-) + H2O  (intracellular)
   Genes: bglu_1g10150 or MetaCyc_GJI5_4361_MONOMER or MetaCyc_GJI5_4441_MONOMER or MetaCyc_GJI5_5644_MONOMER or MetaCyc_GJI5_1042_MONOMER

31. N-succinyl-L-glutamate 5-semialdehyde:NAD+ oxidoreductase, EC 1.2.1.71
   2 H(+) + NADH(2-) + N-(3-carboxylatopropanoyl)-L-glutamate(3-) <=> N-succinyl-L-glutamic 5-semialdehyde(2-) + H2O + NAD(+)  (intracellular)
   Genes: bglu_1g10130 or MetaCyc_GJI5_5851_MONOMER or MetaCyc_GJI5_3570_MONOMER or MetaCyc_GJI5_3575_MONOMER or MetaCyc_GJI5_3868_MONOMER or MetaCyc_GJI5_4546_MONOMER or MetaCyc_GJI5_4552_MONOMER or MetaCyc_GJI5_5202_MONOMER or MetaCyc_GJI5_5329_MONOMER or MetaCyc_GJI5_5378_MONOMER or MetaCyc_GJI5_95_MONOMER or MetaCyc_GJI5_1040_MONOMER or MetaCyc_GJI5_2556_MONOMER or MetaCyc_GJI5_2836_MONOMER

32. L-1-Pyrroline-3-hydroxy-5-carboxylate:NAD+ oxidoreductase, EC 1.5.1.-, 1.5.1.12
   2 H2O + NAD(+) + 1-pyrroline-3-hydroxy-5-carboxylate <=> H(+) + NADH(2-) + 4-hydroxy-L-glutamate(1-)  (intracellular)
   Genes: bglu_1g00850 or MetaCyc_GJI5_85_MONOMER or MetaCyc_GJI5_1563_MONOMER or MetaCyc_GJI5_2112_MONOMER

33. L-1-Pyrroline-3-hydroxy-5-carboxylate:NADP+ oxidoreductase, EC 1.5.1.12
   2 H2O + NADP(+) + 1-pyrroline-3-hydroxy-5-carboxylate <=> H(+) + 4-hydroxy-L-glutamate(1-) + NADPH  (intracellular)
   Genes: bglu_1g00850

34. L-erythro-4-Hydroxyglutamate:NAD+ oxidoreductase, EC 1.5.1.12, 1.5.99.8
   H2O + L-4-hydroxyglutamate semialdehyde + NAD(+) <=> 2 H(+) + NADH(2-) + 4-hydroxy-L-glutamate(1-)  (intracellular)
   Genes: bglu_1g00850

35. L-Glutamate 5-semialdehyde:NAD+ oxidoreductase, EC 1.5.1.12
   H2O + L-glutamic 5-semialdehyde zwitterion + NAD(+) <=> 2 H(+) + NADH(2-) + L-glutamate  (intracellular)
   Genes: bglu_1g00850

36. ATP:L-glutamate 5-phosphotransferase, EC 2.7.2.11
   ATP + L-glutamate <=> L-gamma-glutamyl phosphate(2-) + ADP  (intracellular)
   Genes: bglu_1g04860 or MetaCyc_GJI5_503_MONOMER

37. L-glutamate-5-semialdehyde:NADP+ 5-oxidoreductase (phosphorylating), EC 1.2.1.41
   H(+) + L-gamma-glutamyl phosphate(2-) + NADPH <=> L-glutamic 5-semialdehyde zwitterion + NADP(+) + phosphate  (intracellular)
   Genes: bglu_1g05490 or MetaCyc_GJI5_566_MONOMER

38. R03314
   H(+) + H2O + (S)-1-pyrroline-5-carboxylate <=> L-glutamic 5-semialdehyde zwitterion  (intracellular)

39. L-Ornithine:2-oxo-acid aminotransferase, EC 2.6.1.13
   L-ornithinium(1+) + 2-oxoglutarate <=> L-glutamic 5-semialdehyde zwitterion + L-glutamate  (intracellular)

40. N2-succinyl-L-ornithine:2-oxoglutarate 5-aminotransferase, EC 2.6.1.81
   N(2)-succinyl-L-ornithinate(1-) + 2-oxoglutarate <=> N-succinyl-L-glutamic 5-semialdehyde(2-) + L-glutamate  (intracellular)
   Genes: MetaCyc_GJI5_1037_MONOMER

41. L-Proline:NADP+ 5-oxidoreductase, EC 1.5.1.2
   2 H(+) + (S)-1-pyrroline-5-carboxylate + NADPH <=> L-proline + NADP(+)  (intracellular)
   Genes: bglu_1g06130 or bglu_1g00850 or MetaCyc_GJI5_631_MONOMER

42. R07418, EC 1.2.1.-
   2 H(+) + 4-(L-gamma-glutamylamino)butanoate + NADPH <=> gamma-glutamyl-gamma-aminobutyraldehyde + H2O + NADP(+)  (intracellular)
   Genes: bglu_1g25140

43. R07417, EC 1.2.1.-
   H(+) + H(+) + NADH(2-) + 4-(L-gamma-glutamylamino)butanoate <=> gamma-glutamyl-gamma-aminobutyraldehyde + H2O + NAD(+)  (intracellular)
   Genes: bglu_1g25140

44. N4-Acetylaminobutanal:NAD+ oxidoreductase, EC 1.2.1.3
   2 H(+) + NADH(2-) + 4-acetamidobutanoate <=> 4-acetamidobutanal + H2O + NAD(+)  (intracellular)
   Genes: bglu_1g00950 or bglu_1g27880 or bglu_2g04240 or bglu_2g09460 or bglu_2g18750 or MetaCyc_GJI5_5851_MONOMER or MetaCyc_GJI5_3570_MONOMER or MetaCyc_GJI5_3575_MONOMER or MetaCyc_GJI5_3868_MONOMER or MetaCyc_GJI5_4546_MONOMER or MetaCyc_GJI5_4552_MONOMER or MetaCyc_GJI5_5202_MONOMER or MetaCyc_GJI5_5329_MONOMER or MetaCyc_GJI5_5378_MONOMER or MetaCyc_GJI5_95_MONOMER or MetaCyc_GJI5_2556_MONOMER or MetaCyc_GJI5_2567_MONOMER or MetaCyc_GJI5_2836_MONOMER or MetaCyc_GJI5_3411_MONOMER

45. L-proline:(acceptor) oxidoreductase, EC 1.5.99.8
   H(+) + AH2 + (S)-1-pyrroline-5-carboxylate <=> L-proline + an oxidized electron acceptor  (intracellular)
   Genes: bglu_1g00850 or bglu_1g06130 or MetaCyc_GJI5_85_MONOMER

46. R00135, EC 3.4.11.5
   H2O + a peptide <=> L-proline + a peptide  (intracellular)
   Genes: bglu_2g13510

47. proline racemase, EC 5.1.1.4
   D-proline zwitterion <=> L-proline  (intracellular)
   Genes: MetaCyc_GJI5_3876_MONOMER

48. D-Proline:oxygen oxidoreductase, EC 1.4.3.3
   H(+) + hydrogen peroxide + 1-pyrroline-2-carboxylate <=> dioxygen + D-proline zwitterion  (intracellular)
   Genes: bglu_2p0550

49. cis-4-Hydroxy-D-proline:oxygen oxidoreductase (deaminating), EC 1.4.3.3
   H(+) + 4-hydroxy-1-pyrroline-2-carboxylate + hydrogen peroxide <=> cis-4-hydroxy-D-proline zwitterion + dioxygen  (intracellular)
   Genes: bglu_2p0550

50. Urea:carbon-dioxide ligase (ADP-forming), EC 6.3.4.6
   H(+) + urea-1-carboxylate + ADP + phosphate <=> urea + ATP + bicarbonate  (intracellular)
   Genes: bglu_2g13090

51. L-Arginine amidinohydrolase, EC 3.5.3.1
   H2O + L-argininium(1+) <=> L-ornithinium(1+) + urea  (intracellular)

52. Carbamoyl-phosphate:L-ornithine carbamoyltransferase, EC 2.1.3.3
   H(+) + L-citrulline zwitterion + phosphate <=> L-ornithinium(1+) + carbamoyl phosphate(2-)  (intracellular)
   Genes: MetaCyc_GJI5_2967_MONOMER

53. ATP:carbamate phosphotransferase, EC 2.7.2.2
   2 H(+) + carbamoyl phosphate(2-) + ADP <=> CO(2) + NH4(+) + ATP  (intracellular)

54. L-arginine carboxy-lyase (agmatine-forming), EC 4.1.1.19
   H(+) + L-argininium(1+) <=> CO(2) + agmatinium(2+)  (intracellular)
   Genes: bglu_1g08650 or bglu_1g27980 or MetaCyc_GJI5_2846_MONOMER

55. N2-succinyl-L-arginine iminohydrolase (decarboxylating), EC 2.6.1.69, 3.5.3.23
   2 H(+) + N(2)-(3-carboxylatopropionyl)-L-arginine(1-) + 2 H2O <=> N(2)-succinyl-L-ornithinate(1-) + CO(2) + 2 NH4(+)  (intracellular)
   Genes: bglu_1g10140 or MetaCyc_GJI5_1041_MONOMER

56. urea-1-carboxylate amidohydrolase, EC 3.5.1.54
   3 H(+) + urea-1-carboxylate + H2O <=> 2 CO(2) + 2 NH4(+)  (intracellular)
   Genes: MetaCyc_GJI5_4810_MONOMER or MetaCyc_GJI5_4811_MONOMER or MetaCyc_GJI5_3378_MONOMER

57. Carbon-dioxide:ammonia ligase (ADP-forming,carbamate-phosphorylating), EC 6.3.4.16
   3 H(+) + carbamoyl phosphate(2-) + 2 ADP + phosphate <=> CO(2) + NH4(+) + H2O + 2 ATP  (intracellular)
   Genes: MetaCyc_GJI5_1162_MONOMER or MetaCyc_GJI5_1164_MONOMER

58. 4-Guanidinobutanamide amidohydrolase, EC 3.5.1.4
   H2O + 4-guanidiniumylbutanamide(1+) <=> 4-guanidinobutanoic acid zwitterion + NH4(+)  (intracellular)
   Genes: bglu_1g02020 or bglu_2g00950 or bglu_2g14400 or MetaCyc_GJI5_4941_MONOMER or MetaCyc_GJI5_874_MONOMER

59. Creatinine iminohydrolase, EC 3.5.4.1, 3.5.4.21
   H(+) + creatinine + H2O <=> NH4(+) + N-methylhydantoin  (intracellular)
   Genes: bglu_2g12710

60. N-acetyl-L-citrulline amidohydrolase, EC 3.5.1.16, 3.5.1.-
   H2O + N-acetyl-L-citrullinate <=> L-citrulline zwitterion + acetate  (intracellular)
   Genes: bglu_1g13300 or MetaCyc_GJI5_5308_MONOMER or MetaCyc_GJI5_1253_MONOMER or MetaCyc_GJI5_1364_MONOMER

61. L-Citrulline:L-aspartate ligase (AMP-forming), EC 6.3.4.5
   H(+) + diphosphate(3-) + AMP + (N(omega)-L-arginino)succinate(1-) <=> L-citrulline zwitterion + ATP + L-aspartate(1-)  (intracellular)
   Genes: bglu_1g32850 or MetaCyc_GJI5_3336_MONOMER

62. ATP:N-acetyl-L-glutamate 5-phosphotransferase, EC 2.7.2.8
   ATP + N-acetyl-L-glutamate(2-) <=> N-acetyl-L-gamma-glutamyl phosphate(3-) + ADP  (intracellular)
   Genes: bglu_1g33800 or MetaCyc_GJI5_3431_MONOMER

63. succinyl-CoA:L-arginine N2-succinyltransferase, EC 2.3.1.109
   H(+) + CoA + N(2)-(3-carboxylatopropionyl)-L-arginine(1-) <=> L-argininium(1+) + succinyl-CoA(5-)  (intracellular)
   Genes: bglu_1g10110 or bglu_1g10120

64. 2-(Nomega-L-arginino)succinate arginine-lyase (fumarate-forming), EC 4.3.2.1
   L-argininium(1+) + fumarate(2-) <=> (N(omega)-L-arginino)succinate(1-)  (intracellular)
   Genes: bglu_1g27960 or MetaCyc_GJI5_2844_MONOMER

Genes: bglu_1g07550, bglu_1g07560, bglu_1g07570, MetaCyc_GJI5_774_MONOMER, MetaCyc_GJI5_775_MONOMER, MetaCyc_GJI5_776_MONOMER, bglu_1g32850, MetaCyc_GJI5_3336_MONOMER, bglu_1g27960, MetaCyc_GJI5_2844_MONOMER, bglu_1g05580, bglu_1g03140, MetaCyc_GJI5_324_MONOMER, MetaCyc_GJI5_325_MONOMER, MetaCyc_GJI5_604_MONOMER, MetaCyc_GJI5_575_MONOMER, bglu_1g25000, bglu_1g25110, bglu_2g18170, MetaCyc_GJI5_2541_MONOMER, MetaCyc_GJI5_2553_MONOMER, MetaCyc_GJI5_4174_MONOMER, MetaCyc_GJI5_5320_MONOMER, MetaCyc_GJI5_1162_MONOMER, MetaCyc_GJI5_1164_MONOMER, bglu_1g00850, MetaCyc_GJI5_85_MONOMER, MetaCyc_GJI5_1563_MONOMER, MetaCyc_GJI5_2112_MONOMER, bglu_1g05340, bglu_1g17640, MetaCyc_GJI5_551_MONOMER, bglu_2g06910, MetaCyc_GJI5_4190_MONOMER, bglu_1g04720, bglu_1g25070, MetaCyc_GJI5_488_MONOMER, MetaCyc_GJI5_2548_MONOMER, bglu_1g33800, MetaCyc_GJI5_3431_MONOMER, bglu_1g02260, bglu_2g14500, MetaCyc_GJI5_4951_MONOMER, MetaCyc_GJI5_228_MONOMER, bglu_1g10100, bglu_1g28590, MetaCyc_GJI5_1037_MONOMER, MetaCyc_GJI5_1953_MONOMER, MetaCyc_GJI5_2908_MONOMER, bglu_1g13300, MetaCyc_GJI5_5308_MONOMER, MetaCyc_GJI5_1253_MONOMER, MetaCyc_GJI5_1364_MONOMER, bglu_1g06130, MetaCyc_GJI5_631_MONOMER, bglu_2g13510, bglu_2p0550, bglu_1g32080, bglu_1g05530, bglu_1g02020, bglu_2g00950, bglu_2g14400, MetaCyc_GJI5_4941_MONOMER, MetaCyc_GJI5_874_MONOMER, bglu_1g08650, bglu_1g27980, MetaCyc_GJI5_2846_MONOMER, bglu_2g04100, MetaCyc_GJI5_3912_MONOMER, bglu_1g10110, bglu_1g10120, bglu_1g10140, MetaCyc_GJI5_1041_MONOMER, bglu_1g10130, MetaCyc_GJI5_5851_MONOMER, MetaCyc_GJI5_3570_MONOMER, MetaCyc_GJI5_3575_MONOMER, MetaCyc_GJI5_3868_MONOMER, MetaCyc_GJI5_4546_MONOMER, MetaCyc_GJI5_4552_MONOMER, MetaCyc_GJI5_5202_MONOMER, MetaCyc_GJI5_5329_MONOMER, MetaCyc_GJI5_5378_MONOMER, MetaCyc_GJI5_95_MONOMER, MetaCyc_GJI5_1040_MONOMER, MetaCyc_GJI5_2556_MONOMER, MetaCyc_GJI5_2836_MONOMER, bglu_1g10150, MetaCyc_GJI5_4361_MONOMER, MetaCyc_GJI5_4441_MONOMER, MetaCyc_GJI5_5644_MONOMER, MetaCyc_GJI5_1042_MONOMER, bglu_1g04860, MetaCyc_GJI5_503_MONOMER, bglu_1g05490, MetaCyc_GJI5_566_MONOMER, bglu_1g25140, bglu_1g25100, bglu_1g00950, bglu_1g27880, bglu_2g04240, bglu_2g09460, bglu_2g18750, MetaCyc_GJI5_2567_MONOMER, MetaCyc_GJI5_3411_MONOMER, bglu_2g13090, bglu_2g01020, bglu_2g05540, bglu_2g07030, MetaCyc_GJI5_3595_MONOMER, MetaCyc_GJI5_4202_MONOMER, bglu_2g03790, bglu_2g12710, MetaCyc_GJI5_2967_MONOMER, MetaCyc_GJI5_4810_MONOMER, MetaCyc_GJI5_4811_MONOMER, MetaCyc_GJI5_3378_MONOMER, MetaCyc_GJI5_3900_MONOMER, MetaCyc_GJI5_3876_MONOMER